Organism: Zasmidium cellare ATCC 36951. Proteins placed by automatic annotation (unreviewed entries).

Sub-pathway: L-valine from pyruvate
Step 1 of 4: acetolactate synthase (EC 2.2.1.6). Genes: M409DRAFT_53917 (A0A6A6CPD3), M409DRAFT_63927 (A0A6A6CYC6)
  2 pyruvate + H(+) = (2S)-2-acetolactate + CO2 [RHEA:25249]
Step 2 of 4: ketol-acid reductoisomerase (NADP(+)) (EC 1.1.1.86); ketol-acid reductoisomerase [NAD(P)(+)] (EC 1.1.1.383). Genes: M409DRAFT_57149 (A0A6A6C929)
  (2R)-2,3-dihydroxy-3-methylbutanoate + NADP(+) = (2S)-2-acetolactate + NADPH + H(+) [RHEA:22068]
  (2R,3R)-2,3-dihydroxy-3-methylpentanoate + NADP(+) = (S)-2-ethyl-2-hydroxy-3-oxobutanoate + NADPH + H(+) [RHEA:13493]
Step 3 of 4: dihydroxy-acid dehydratase (EC 4.2.1.9). Genes: M409DRAFT_68573 (A0A6A6CCW2), M409DRAFT_53071 (A0A6A6CMW9)
  (2R,3R)-2,3-dihydroxy-3-methylpentanoate = (S)-3-methyl-2-oxopentanoate + H2O [RHEA:27694]
  (2R)-2,3-dihydroxy-3-methylbutanoate = 3-methyl-2-oxobutanoate + H2O [RHEA:24809]

Not placed at a step:
Other members. Genes: M409DRAFT_23027 (A0A6A6CK56)

Pathway: L-valine biosynthesis (amino-acid biosynthesis) in Zasmidium cellare ATCC 36951.
